Organism: Schrenkiella parvula
Source: MapMan bin assignment (PLAZA 5.0)

Genes assigned to this bin (4):
Sp1g25920, Sp6g02830, Sp6g41210, Sp4g13080

MapMan bin: Cytoskeleton organisation > microfilament network > myosin microfilament-based motor protein activities > myosin adaptor protein (MadA)
Identifier: 20.2.4.4
Parent bin: Cytoskeleton organisation > microfilament network > myosin microfilament-based motor protein activities
